Pathway: Alanine, aspartate and glutamate metabolism - Rickettsia parkeri
KEGG pathway rpp00250
Organism: Rickettsia parkeri (Prokaryotes > Bacteria > Alphaproteobacteria > Rickettsia)
Derived from the reference map by orthology, which does not show that the pathway is active here.
Class: Metabolism > Amino acid metabolism

Reactions
- L-Glutamate <=> Ammonia + 2-Oxoglutarate. L-Glutamate + NAD+ + H2O <=> 2-Oxoglutarate + Ammonia + NADH + H+ (R00243, EC 1.4.1.2). Catalysed by glutamate dehydrogenase: MC1_06520.
- L-Glutamate => L-Glutamine. ATP + L-Glutamate + Ammonia <=> ADP + Orthophosphate + L-Glutamine (R00253, EC 6.3.1.2). Catalysed by glutamine synthetase: MC1_03755.
- L-Aspartate <=> Oxaloacetate. L-Aspartate + 2-Oxoglutarate <=> Oxaloacetate + L-Glutamate (R00355, EC 2.6.1.1). Catalysed by aspartate aminotransferase: MC1_00690.
